A KEGG organism pathway
Organism: Paracoccus aerodenitrificans (Prokaryotes > Bacteria > Alphaproteobacteria > Paracoccus)
Derived from the reference map by orthology, which does not show that the pathway is active here.

## Reactions
- 1D-myo-Inositol 3-phosphate => myo-Inositol. 1D-myo-Inositol 3-phosphate + H2O <=> myo-Inositol + Orthophosphate (R01187, EC 3.1.3.25). Catalysed by myo-inositol-1(or 4)-monophosphatase: PAE61_16290, PAE61_17395.
- Inositol 1-phosphate => myo-Inositol. Inositol 1-phosphate + H2O <=> myo-Inositol + Orthophosphate (R01185, EC 3.1.3.25). Catalysed by myo-inositol-1(or 4)-monophosphatase: PAE61_16290, PAE61_17395.
- myo-Inositol <=> 2,4,6/3,5-Pentahydroxycyclohexanone. myo-Inositol + NAD+ <=> 2,4,6/3,5-Pentahydroxycyclohexanone + NADH + H+ (R01183, EC 1.1.1.18). Catalysed by myo-inositol 2-dehydrogenase / D-chiro-inositol 1-dehydrogenase: iolG (PAE61_15020).
- 2,4,6/3,5-Pentahydroxycyclohexanone <=> 3D-3,5/4-Trihydroxycyclohexane-1,2-dione. 2,4,6/3,5-Pentahydroxycyclohexanone <=> 3D-3,5/4-Trihydroxycyclohexane-1,2-dione + H2O (R02782, EC 4.2.1.44). Catalysed by inosose dehydratase: iolE (PAE61_14980).
- 3D-3,5/4-Trihydroxycyclohexane-1,2-dione => 5-Deoxy-D-glucuronate. 3D-3,5/4-Trihydroxycyclohexane-1,2-dione + H2O <=> 5-Deoxy-D-glucuronate (R08603, EC 3.7.1.22). Catalysed by 3D-(3,5/4)-trihydroxycyclohexane-1,2-dione acylhydrolase (decyclizing): iolD (PAE61_14985).
- 5-Deoxy-D-glucuronate <=> 2-Deoxy-5-keto-D-gluconic acid (R08503, EC 5.3.1.30). Catalysed by 5-deoxy-glucuronate isomerase: iolB (PAE61_14975).
- 2-Deoxy-5-keto-D-gluconic acid => 2-Deoxy-5-keto-D-gluconic acid 6-phosphate. 2-Deoxy-5-keto-D-gluconic acid + ATP <=> 2-Deoxy-5-keto-D-gluconic acid 6-phosphate + ADP (R05661, EC 2.7.1.92). Catalysed by 5-dehydro-2-deoxygluconokinase: iolC (PAE61_00850), iolC (PAE61_14990).
- 3-Oxopropanoate => Acetyl-CoA. 3-Oxopropanoate + CoA + NAD+ <=> Acetyl-CoA + CO2 + NADH + H+ (R00705, EC 1.2.1.18, 1.2.1.27). Catalysed by malonate-semialdehyde dehydrogenase (acetylating) / methylmalonate-semialdehyde dehydrogenase: PAE61_13550.
- 3-Oxopropanoate => Acetyl-CoA. 3-Oxopropanoate + CoA + NADP+ <=> Acetyl-CoA + CO2 + NADPH + H+ (R00706, EC 1.2.1.18). Catalysed by malonate-semialdehyde dehydrogenase (acetylating) / methylmalonate-semialdehyde dehydrogenase: PAE61_13550.
- Glycerone phosphate => D-Glyceraldehyde 3-phosphate. D-Glyceraldehyde 3-phosphate <=> Glycerone phosphate (R01015, EC 5.3.1.1). Catalysed by triosephosphate isomerase (TIM): tpiA (PAE61_09015).
- myo-Inositol 4-phosphate => myo-Inositol. myo-Inositol 4-phosphate + H2O <=> myo-Inositol + Orthophosphate (R01186, EC 3.1.3.25). Catalysed by myo-inositol-1(or 4)-monophosphatase: PAE61_16290, PAE61_17395.
- 1D-chiro-Inositol <=> 1-Keto-D-chiro-inositol. 1D-chiro-Inositol + NAD+ <=> 1-Keto-D-chiro-inositol + NADH + H+ (R09951, EC 1.1.1.369). Catalysed by myo-inositol 2-dehydrogenase / D-chiro-inositol 1-dehydrogenase: iolG.

This pathway is Inositol phosphate metabolism - Paracoccus aerodenitrificans.
KEGG pathway paez00562
Class: Metabolism > Carbohydrate metabolism
